Organism: Solanum lycopersicum
Source: PlantRegMap
Method: promoter scan with the factor's binding motif, no further support

Genes with the motif in their promoter (180):
Solyc05g007590.2, Solyc10g052420.1, Solyc00g012660.1, Solyc01g106630.2, Solyc10g045110.1, Solyc05g051940.2, Solyc03g093340.2, Solyc00g012680.1, Solyc10g007510.1, Solyc01g010180.2, Solyc03g116420.1, Solyc03g114260.1, Solyc01g098330.1, BR1, Solyc02g079050.2, Solyc07g054590.1, Solyc07g021490.1, Solyc00g065610.1, Solyc03g078580.2, Solyc09g059080.1, Solyc07g040730.1, Solyc04g005010.2, Solyc04g082960.1, Solyc02g091410.2, Solyc12g088020.1,
Solyc03g116770.2, Solyc09g055610.1, Solyc04g025440.2, Solyc03g062730.2, Solyc08g028770.1, Solyc02g055390.1, Solyc08g023400.1, Solyc06g066570.2, Solyc02g088140.1, Solyc02g072400.1, Solyc10g039300.1, Solyc00g025520.1, Solyc03g098310.1, Solyc12g099330.1, Solyc01g090230.2, Solyc12g014350.1, Solyc03g123820.1, Solyc06g034040.1, Solyc01g020250.1, Solyc06g019160.1, Solyc01g090750.2, Solyc02g086090.2, Solyc02g032450.2, Solyc11g066160.1, Solyc02g091060.1,
Solyc06g007980.2, Solyc01g099820.2, Solyc00g181250.2, Solyc00g008070.1, Solyc09g005240.1, Solyc02g076770.1, Solyc02g085120.2, Solyc01g099780.2, Solyc12g027790.1, Solyc02g078230.1, Solyc04g080630.2, ERF-D8, Solyc03g095780.1, Solyc06g019140.1, Solyc03g062670.1, Solyc11g006390.1, Solyc04g055210.2, Solyc08g005330.1, Solyc09g050050.1, Solyc04g080300.2, Solyc10g049970.1, Solyc03g095700.1, Solyc00g025530.1, Solyc03g044870.1, Solyc00g012440.1,
Solyc08g014220.1, Solyc06g082970.2, Solyc09g005160.1, Solyc11g072350.1, Solyc09g031700.2, Solyc11g017260.1, Solyc06g076790.1, Solyc12g005760.1, Solyc06g011360.1, Solyc02g092510.2, Solyc12g005010.1, Solyc04g005090.2, Solyc06g033890.1, Solyc05g015340.1, Solyc04g074490.2, Solyc02g082130.1, Solyc05g055450.2, Solyc02g090960.1, Solyc11g027690.1, Solyc07g041840.1, Solyc03g063520.1, Solyc10g055710.1, Solyc07g051980.1, Solyc08g065880.2, Solyc01g102710.2,
Solyc02g050170.1, Solyc04g073960.2, Solyc00g017230.1, Solyc11g066490.1, Solyc06g060950.1, Solyc03g114220.1, VDE, Solyc03g118380.1, PAL2, Solyc12g005110.1, Solyc11g007680.1, Solyc09g055460.1, Solyc02g069170.1, Solyc12g088910.1, Solyc10g084660.1, Solyc09g014620.2, Solyc07g042830.2, Solyc01g104520.1, Solyc02g083350.2, Solyc09g090660.2, Solyc10g036650.1, Solyc12g036260.1, Solyc05g054490.2, Solyc03g013420.1, Solyc01g007930.2,
Solyc05g051300.1, Solyc07g049220.2, Solyc02g091750.2, Solyc04g015380.1, Solyc07g007710.2, Solyc09g061830.1, Solyc03g034210.1, Solyc11g040370.1, Solyc07g008410.2, Solyc07g040920.2, Solyc08g067140.1, Solyc12g098830.1, Solyc07g006280.2, Solyc03g096700.1, Solyc00g042120.1, Solyc07g047860.2, Solyc07g020720.1, Solyc05g026250.1, Solyc02g090120.1, Solyc07g043340.1, Solyc06g008960.2, Solyc07g022880.2, Solyc04g015270.2, NAC4, Solyc03g114770.2,
Solyc10g012010.1, Solyc03g063820.1, Solyc06g031660.1, Solyc03g081220.1, Solyc06g048620.2, Solyc10g078280.2, Solyc00g135060.1, Solyc10g052490.1, Solyc04g025690.1, Solyc02g064770.2, Solyc06g009980.1, Solyc05g006550.2, Solyc10g050340.1, Solyc09g064420.2, Solyc12g089290.1, Solyc02g085320.1, Solyc01g100700.2, Solyc09g055420.1, Solyc06g005290.2, Solyc01g066860.2, Solyc09g008860.2, Solyc11g005060.1, Solyc09g090500.2, Solyc10g046890.1, Solyc08g062560.2,
Solyc04g056680.1, Solyc07g042650.1, Solyc05g007600.1, Solyc00g135050.1, Solyc00g120930.1

Regulon: Solyc06g073640.2 targets
